A KEGG organism pathway
Organism: Streptococcus cristatus (Prokaryotes > Bacteria > Bacilli > Streptococcus)
Genes are placed on KEGG's reference pathway by orthology. The organism may not use every step.

## Reaction sequence 1
1) L-Glutamate => L-Glutamyl 5-phosphate. ATP + L-Glutamate <=> ADP + L-Glutamyl 5-phosphate (R00239, EC 2.7.2.11). Catalysed by glutamate 5-kinase: I872_03630.
2) L-Glutamyl 5-phosphate => L-Glutamate 5-semialdehyde. L-Glutamate 5-semialdehyde + Orthophosphate + NADP+ <=> L-Glutamyl 5-phosphate + NADPH + H+ (R03313, EC 1.2.1.41). Catalysed by glutamate-5-semialdehyde dehydrogenase: proA (I872_03635).
3) L-Glutamate 5-semialdehyde <=> (S)-1-Pyrroline-5-carboxylate. L-Glutamate 5-semialdehyde <=> (S)-1-Pyrroline-5-carboxylate + H2O (R03314). Non-enzymatic.
4) (S)-1-Pyrroline-5-carboxylate <=> L-Proline. L-Proline + NADP+ <=> (S)-1-Pyrroline-5-carboxylate + NADPH + H+ (R01251, EC 1.5.1.2). Catalysed by pyrroline-5-carboxylate reductase: I872_03640.

## Further reactions
* (S)-1-Pyrroline-5-carboxylate <=> L-Proline. L-Proline + NAD+ <=> (S)-1-Pyrroline-5-carboxylate + NADH + H+ (R01248, EC 1.5.1.2). Catalysed by pyrroline-5-carboxylate reductase: I872_03640.
* L-1-Pyrroline-3-hydroxy-5-carboxylate => Hydroxyproline. Hydroxyproline + NAD+ <=> L-1-Pyrroline-3-hydroxy-5-carboxylate + NADH + H+ (R03291, EC 1.5.1.2). Catalysed by pyrroline-5-carboxylate reductase: I872_03640.
* L-1-Pyrroline-3-hydroxy-5-carboxylate => Hydroxyproline. Hydroxyproline + NADP+ <=> L-1-Pyrroline-3-hydroxy-5-carboxylate + NADPH + H+ (R03293, EC 1.5.1.2). Catalysed by pyrroline-5-carboxylate reductase: I872_03640.

This pathway is Arginine and proline metabolism - Streptococcus cristatus.
KEGG pathway soi00330
Class: Metabolism > Amino acid metabolism

## Modules complete in this genome
* Proline biosynthesis, glutamate => proline (M00015)
